Organism: Rhinopithecus bieti. Proteins placed by automatic annotation (unreviewed entries).

Member: heparosan-N-sulfate-glucuronate 5-epimerase (EC 5.1.3.17). Genes: ENSRBIG00000039984.1 (A0AAJ7DK17)
  [heparosan-N-sulfate](n) = [heparan-N-sulfate](n) [RHEA:20197]
Member: [heparan sulfate]-glucosamine N-sulfotransferase (EC 2.8.2.8). Genes: ENSRBIG00000028067.1 (A0A2K6KB60)
  alpha-D-glucosaminyl-[heparan sulfate](n) + 3'-phosphoadenylyl sulfate = N-sulfo-alpha-D-glucosaminyl-[heparan sulfate](n) + adenosine 3',5'-bisphosphate + 2 H(+) [RHEA:21980]
Other members. Genes: ENSRBIG00000032432.1 (A0A2K6KZZ0), ENSRBIG00000033546.1 (A0A2K6L6G8), ENSRBIG00000039832.1 (A0A2K6M8E7)

Pathway: heparin biosynthesis (glycan metabolism) in Rhinopithecus bieti.
